Hapln1
Organism: Rattus norvegicus (translated from human by orthology)
Evidence: text mining, prediction, high-throughput screens or automatic expansion of pathway diagrams; not curated as such by hand
Identifier: P03994
Protein name: Hyaluronan and proteoglycan link protein 1

Text-mined or predicted regulation:
Transcription factors without a cited paper, each regulates transcription of Hapln1: A0A8I5ZMQ8 [ENCODE-proximal, PAZAR, DoRothEA confidence D]; Ep300 [ENCODE-distal]; Foxa1, Gata2, Tfap2c [PAZAR, DoRothEA confidence D]